A KEGG organism pathway
Organism: Primulina eburnea (Eukaryotes > Plants > Eudicots > African violet family)
Derived from the reference map by orthology, which does not show that the pathway is active here.

Genes:
* 140804930: clathrin heavy chain 1-like [K04646]
* 140807207: clathrin heavy chain 1 [K04646]
* 140824867: clathrin heavy chain 1-like [K04646]
* 140827210: clathrin heavy chain 1-like isoform X1 [K04646]
* 140809854: AP-2 complex subunit alpha-1-like isoform X1 [K11824]
* 140834536: AP-2 complex subunit alpha-1-like isoform X1 [K11824]
* 140811739: AP-2 complex subunit mu [K11826]
* 140813964: AP-2 complex subunit mu-like [K11826]
* 140806587: AP-2 complex subunit sigma-like [K11827]
* 140816389: AP-2 complex subunit sigma [K11827]
* 140809632: LOW QUALITY PROTEIN: AP-3 complex subunit delta-like [K12396]
* 140837455: AP-3 complex subunit delta-like [K12396]
* 140807297: LOW QUALITY PROTEIN: AP3-complex subunit beta-A [K12397]
* 140823124: AP-3 complex subunit mu isoform X1 [K12398]
* 140809913: AP-3 complex subunit sigma isoform X1 [K12399]
* 140827476: AP-3 complex subunit sigma-like isoform X1 [K12399]
* 140822789: biogenesis of lysosome-related organelles complex 1 subunit 1 [K20185]
* 140836311: biogenesis of lysosome-related organelles complex 1 subunit 2-like [K16750]
* 140838188: biogenesis of lysosome-related organelles complex 1 subunit 2-like [K16750]
* 140818992: AP-1 complex subunit gamma-2-like isoform X1 [K12391]
* 140830664: AP-1 complex subunit gamma-2-like isoform X1 [K12391]
* 140837142: AP-1 complex subunit gamma-2-like [K12391]
* 140825160: beta-adaptin-like protein

This pathway is Lysosome - Primulina eburnea.
KEGG pathway pebu04142
Class: Cellular Processes > Transport and catabolism

Lysosomes are membrane-delimited organelles in animal cells serving as the cell's main digestive compartment to which all sorts of macromolecules are delivered for degradation. They contain more than 40 hydrolases in an acidic environment (pH of about 5). After synthesis in the ER, lysosomal enzymes are decorated with mannose-6-phosphate residues, which are recognized by mannose-6-phosphate receptors in the trans-Golgi network. They are packaged into clathrin-coated vesicles and are transported to late endosomes. Substances for digestion are acquired by the lysosomes via a series of processes including endocytosis, phagocytosis, and autophagy.
